Organism: Penicillium flavigenum. Proteins placed by automatic annotation (unreviewed entries).

Member: molybdopterin molybdotransferase (EC 2.10.1.1); molybdopterin adenylyltransferase (EC 2.7.7.75). Genes: PENFLA_c044G08691 (A0A1V6SJ38), PENFLA_c001G07122 (A0A1V6U3C7)
  adenylyl-molybdopterin + molybdate = Mo-molybdopterin + AMP + H(+) [RHEA:35047]
  molybdopterin + ATP + H(+) = adenylyl-molybdopterin + diphosphate [RHEA:31331]
Member: molybdopterin-synthase adenylyltransferase (EC 2.7.7.80); molybdopterin synthase sulfurtransferase (EC 2.8.1.11). Genes: uba4 (PENFLA_c001G02488, A0A1V6U3F3)
  [molybdopterin-synthase sulfur-carrier protein]-C-terminal Gly-Gly + ATP + H(+) = [molybdopterin-synthase sulfur-carrier protein]-C-terminal Gly-Gly-AMP + diphosphate [RHEA:43616]
  [molybdopterin-synthase sulfur-carrier protein]-C-terminal Gly-Gly-AMP + S-sulfanyl-L-cysteinyl-[cysteine desulfurase] + AH2 = [molybdopterin-synthase sulfur-carrier protein]-C-terminal-Gly-aminoethanethioate + L-cysteinyl-[cysteine desulfurase] + A + AMP + 2 H(+) [RHEA:48612]
Member: GTP 3',8-cyclase (EC 4.1.99.22). Genes: PENFLA_c010G02290 (A0A1V6TDI5)
  GTP + AH2 + S-adenosyl-L-methionine = (8S)-3',8-cyclo-7,8-dihydroguanosine 5'-triphosphate + 5'-deoxyadenosine + L-methionine + A + H(+) [RHEA:49576]

Pathway: molybdopterin biosynthesis (cofactor biosynthesis) in Penicillium flavigenum.
